A KEGG organism pathway
Organism: Tetraodon nigroviridis (spotted green pufferfish) (Eukaryotes > Animals > Fishes > other Teleostei)
The steps and any description are KEGG's general ones. This genome's genes are matched to them by orthology.
Only part of this genome's gene assignments is listed here.

## Interactions and regulation (reference wiring, genes placed by orthology)
- Key: -> activation, -| inhibition, => induced expression, =| repressed expression, --- binding, -+- dissociation, ..> indirect effect, -/- lost interaction, ... state change.
- GSTEN00033262G001 [TRH] -> GSTEN00005490G001 [TRHR] group (GSTEN00005490G001 [TRHR], GSTEN00008191G001 [TRHR], GSTEN00008507G001 [TRHR], GSTEN00013238G001 [TRHR])
- GSTEN00005490G001 [TRHR] group -> GSTEN00003142G001 [GNAQ] group (GSTEN00003142G001 [GNAQ], GSTEN00014468G001 [GNAQ], GSTEN00029406G001 [GNAQ], GSTEN00031920G001 [GNAQ], GSTEN00028786G001 [GNA11], GSTEN00031921G001 [GNA11], GSTEN00014469G001 [GNA14], GSTEN00029407G001 [GNA14], GSTEN00028787G001 [GNA15], GSTEN00020620G001 [GNB1], GSTEN00027506G001 [GNB1], GSTEN00022138G001 [GNB2], GSTEN00006742G001 [GNB3], GSTEN00015314G001 [GNB3], GSTEN00028934G001 [GNB4], GSTEN00019372G001 [GNB5], GSTEN00025593G001 [GNB5], GSTEN00035773G001 [GNG2], GSTEN00020393G001 [GNG3], GSTEN00030874G001 [GNG4], GSTEN00026162G001 [GNG5], GSTEN00027653G001 [GNG5], GSTEN00028947G001 [GNG5], GSTEN00031907G001 [GNG7], GSTEN00019011G001 [GNG8], GSTEN00026260G001 [GNG10], GSTEN00013392G001 [GNG12], GSTEN00008081G001 [GNG13], GSTEN00036646G001 [GNG13], GSTEN00032971G001 [GNGT1], GSTEN00026981G001 [GNGT2])
- GSTEN00003142G001 [GNAQ] group -> GSTEN00003549G001 [PLCB] group (GSTEN00003549G001 [PLCB], GSTEN00018741G001 [PLCB], GSTEN00020281G001 [PLCB], GSTEN00032419G001 [PLCB])
- GSTEN00004914G001 [NPPA] -> GSTEN00011703G001 [NPR1]
- GSTEN00011703G001 [NPR1] -> 3',5'-Cyclic GMP
- 3',5'-Cyclic GMP -> GSTEN00005488G001 [PRKG1]/GSTEN00016387G001 [PRKG1]/GSTEN00030356G001 [PRKG2]
- Urodilatin -> GSTEN00011703G001 [NPR1]
- GSTEN00021180G001 [SST]/GSTEN00028418G001 [SST] -> GSTEN00014218G001 [SSTR2] group (GSTEN00014218G001 [SSTR2], GSTEN00014219G001 [SSTR2], GSTEN00005327G001 [SSTR3], GSTEN00021230G001 [SSTR3], GSTEN00034815G001 [SSTR3], GSTEN00026285G001 [SSTR5])
- GSTEN00014218G001 [SSTR2] group -> GSTEN00021526G001 [GNAI] group (GSTEN00021526G001 [GNAI], GSTEN00022774G001 [GNAI], GSTEN00027290G001 [GNAI], GSTEN00027485G001 [GNAI], GSTEN00028188G001 [GNAI], GSTEN00017688G001 [GNAO], GSTEN00020620G001 [GNB1], GSTEN00027506G001 [GNB1], GSTEN00022138G001 [GNB2], GSTEN00006742G001 [GNB3], GSTEN00015314G001 [GNB3], GSTEN00028934G001 [GNB4], GSTEN00019372G001 [GNB5], GSTEN00025593G001 [GNB5], GSTEN00035773G001 [GNG2], GSTEN00020393G001 [GNG3], GSTEN00030874G001 [GNG4], GSTEN00026162G001 [GNG5], GSTEN00027653G001 [GNG5], GSTEN00028947G001 [GNG5], GSTEN00031907G001 [GNG7], GSTEN00019011G001 [GNG8], GSTEN00026260G001 [GNG10], GSTEN00013392G001 [GNG12], GSTEN00008081G001 [GNG13], GSTEN00036646G001 [GNG13], GSTEN00032971G001 [GNGT1], GSTEN00026981G001 [GNGT2])
- GSTEN00021526G001 [GNAI] group -| GSTEN00004784G001 [ADCY1] group (GSTEN00004784G001 [ADCY1], GSTEN00012275G001 [ADCY1], GSTEN00007551G001 [ADCY2], GSTEN00017582G001 [ADCY2], GSTEN00012928G001 [ADCY3], GSTEN00021989G001 [ADCY3], GSTEN00029196G001 [ADCY5], GSTEN00028124G001 [ADCY6], GSTEN00012568G001 [ADCY8], GSTEN00015280G001 [ADCY8], GSTEN00030377G001 [ADCY8], GSTEN00026314G001 [ADCY9], GSTEN00026315G001 [ADCY9])
- GSTEN00004784G001 [ADCY1] group -> 3',5'-Cyclic AMP
- 3',5'-Cyclic AMP -> GSTEN00016205G001 [PKA] group (GSTEN00016205G001 [PKA], GSTEN00019760G001 [PKA], GSTEN00022860G001 [PKA], GSTEN00026232G001 [PKA])
- GSTEN00024957G001 [GNRH] -> GSTEN00002046G001 [GNRHR] group (GSTEN00002046G001 [GNRHR], GSTEN00007847G001 [GNRHR], GSTEN00008791G001 [GNRHR], GSTEN00019368G001 [GNRHR], GSTEN00022369G001 [GNRHR], GSTEN00035626G001 [GNRHR])
- GSTEN00002046G001 [GNRHR] group -> GSTEN00003142G001 [GNAQ] group; GSTEN00013542G001 [GNAS] group (GSTEN00013542G001 [GNAS], GSTEN00022571G001 [GNAS], GSTEN00020620G001 [GNB1], GSTEN00027506G001 [GNB1], GSTEN00022138G001 [GNB2], GSTEN00006742G001 [GNB3], GSTEN00015314G001 [GNB3], GSTEN00028934G001 [GNB4], GSTEN00019372G001 [GNB5], GSTEN00025593G001 [GNB5], GSTEN00035773G001 [GNG2], GSTEN00020393G001 [GNG3], GSTEN00030874G001 [GNG4], GSTEN00026162G001 [GNG5], GSTEN00027653G001 [GNG5], GSTEN00028947G001 [GNG5], GSTEN00031907G001 [GNG7], GSTEN00019011G001 [GNG8], GSTEN00026260G001 [GNG10], GSTEN00013392G001 [GNG12], GSTEN00008081G001 [GNG13], GSTEN00036646G001 [GNG13], GSTEN00032971G001 [GNGT1], GSTEN00026981G001 [GNGT2])
- GSTEN00013542G001 [GNAS] group -> GSTEN00004784G001 [ADCY1] group
- GSTEN00027885G001 [UCN2_3] -> GSTEN00022293G001 [CRHR1]
- GSTEN00022293G001 [CRHR1] -> GSTEN00003142G001 [GNAQ] group; GSTEN00021526G001 [GNAI] group; GSTEN00013542G001 [GNAS] group
- GSTEN00012645G001 [GHRHR] -> GSTEN00013542G001 [GNAS] group
- GSTEN00003028G001 [NPPB] -> GSTEN00011703G001 [NPR1]
- GSTEN00004912G001 [NPPC]/GSTEN00022908G001 [NPPC] -> GSTEN00009255G001 [NPR2]
- GSTEN00009255G001 [NPR2] -> 3',5'-Cyclic GMP
- L-Noradrenaline/L-Adrenaline -> GSTEN00033062G001 [ADRA1A] group (GSTEN00033062G001 [ADRA1A], GSTEN00008099G001 [ADRA1B], GSTEN00014552G001 [ADRA1B], GSTEN00005925G001 [ADRA1D]); GSTEN00020015G001 [ADRA2A] group (GSTEN00020015G001 [ADRA2A], GSTEN00024947G001 [ADRA2A], GSTEN00025347G001 [ADRA2B], GSTEN00028594G001 [ADRA2B], GSTEN00006408G001 [ADRA2C], GSTEN00019239G001 [ADRA2C], GSTEN00022631G001 [ADRA2C]); GSTEN00034979G001 [ADRB1]/GSTEN00029972G001 [ADRB2]/GSTEN00031650G001 [ADRB2]
- GSTEN00034979G001 [ADRB1]/GSTEN00029972G001 [ADRB2]/GSTEN00031650G001 [ADRB2] -> GSTEN00013542G001 [GNAS] group; GSTEN00021526G001 [GNAI] group
- GSTEN00020015G001 [ADRA2A] group -> GSTEN00021526G001 [GNAI] group
- GSTEN00033062G001 [ADRA1A] group -> GSTEN00003142G001 [GNAQ] group
- GSTEN00014841G001 [PRLHR]/GSTEN00017303G001 [PRLHR] -> GSTEN00003142G001 [GNAQ] group; GSTEN00021526G001 [GNAI] group
- GSTEN00028755G001 [HAMP]/GSTEN00028756G001 [HAMP] -| GSTEN00034152G001 [SLC40A1]
- Dopamine -> GSTEN00009177G001 [DRD1] group (GSTEN00009177G001 [DRD1], GSTEN00012699G001 [DRD1], GSTEN00033784G001 [DRD1], GSTEN00005489G001 [DRD5], GSTEN00020964G001 [DRD5]); GSTEN00007348G001 [DRD2] group (GSTEN00007348G001 [DRD2], GSTEN00014875G001 [DRD2], GSTEN00023894G001 [DRD3], GSTEN00012495G001 [DRD4], GSTEN00016052G001 [DRD4]); the complex of GSTEN00009177G001 [DRD1]/GSTEN00012699G001 [DRD1]/GSTEN00033784G001 [DRD1] + GSTEN00007348G001 [DRD2]/GSTEN00014875G001 [DRD2]
- GSTEN00007348G001 [DRD2] group -> GSTEN00021526G001 [GNAI] group
- GSTEN00009177G001 [DRD1] group -> GSTEN00013542G001 [GNAS] group
- GSTEN00009177G001 [DRD1]/GSTEN00012699G001 [DRD1]/GSTEN00033784G001 [DRD1] -> GSTEN00003142G001 [GNAQ] group
- GSTEN00009177G001 [DRD1]/GSTEN00012699G001 [DRD1]/GSTEN00033784G001 [DRD1] --- GSTEN00007348G001 [DRD2]/GSTEN00014875G001 [DRD2]
- GSTEN00023936G001 [AGTR1] -> GSTEN00003142G001 [GNAQ] group
- GSTEN00029336G001 [AGTR2] -> GSTEN00021526G001 [GNAI] group
- GSTEN00021526G001 [GNAI] group -> GSTEN00029052G001 [NOS1]
- GSTEN00030926G001 [OXT] -> GSTEN00027305G001 [OXTR]/GSTEN00027473G001 [OXTR]
- GSTEN00027305G001 [OXTR]/GSTEN00027473G001 [OXTR] -> GSTEN00003142G001 [GNAQ] group
- GSTEN00030921G001 [AVP] -> GSTEN00012871G001 [AVPR1A]/GSTEN00034653G001 [AVPR1A]; GSTEN00014143G001 [AVPR2]/GSTEN00023340G001 [AVPR2]/GSTEN00028117G001 [AVPR2]
- GSTEN00014143G001 [AVPR2]/GSTEN00023340G001 [AVPR2]/GSTEN00028117G001 [AVPR2] -> GSTEN00003142G001 [GNAQ] group
- GSTEN00012871G001 [AVPR1A]/GSTEN00034653G001 [AVPR1A] -> GSTEN00013542G001 [GNAS] group
- GSTEN00009931G001 [MCHR1]/GSTEN00017141G001 [MCHR2] -> GSTEN00003142G001 [GNAQ] group; GSTEN00021526G001 [GNAI] group
- GSTEN00023793G001 [IGF1]/GSTEN00019790G001 [IGF2] -> GSTEN00022424G001 [IGF1R]/GSTEN00035595G001 [IGF1R]
- GSTEN00022424G001 [IGF1R]/GSTEN00035595G001 [IGF1R] -> GSTEN00022133G001 [IRS1] group (GSTEN00022133G001 [IRS1], GSTEN00005624G001 [IRS2], GSTEN00019601G001 [IRS2], GSTEN00026006G001 [IRS2])
- GSTEN00022133G001 [IRS1] group -> GSTEN00004055G001 [PIK3CA_B_D] group (GSTEN00004055G001 [PIK3CA_B_D], GSTEN00006075G001 [PIK3CA_B_D], GSTEN00013008G001 [PIK3CA_B_D], GSTEN00014961G001 [PIK3CA_B_D], GSTEN00026768G001 [PIK3CA_B_D], GSTEN00028231G001 [PIK3CA_B_D], GSTEN00006495G001 [PIK3R1_2_3], GSTEN00013350G001 [PIK3R1_2_3], GSTEN00019317G001 [PIK3R1_2_3], GSTEN00020914G001 [PIK3R1_2_3], GSTEN00034908G001 [PIK3R1_2_3])
- GSTEN00008749G001 [INS]/GSTEN00014675G001 [INS] -> GSTEN00027765G001 [INSR]/GSTEN00028880G001 [INSR]
- GSTEN00027765G001 [INSR]/GSTEN00028880G001 [INSR] -> GSTEN00022133G001 [IRS1] group
- GSTEN00024845G001 [GCG] -> GSTEN00019751G001 [GCGR]/GSTEN00023238G001 [GCGR]/GSTEN00024061G001 [GCGR]
- GSTEN00019751G001 [GCGR]/GSTEN00023238G001 [GCGR]/GSTEN00024061G001 [GCGR] -> GSTEN00013542G001 [GNAS] group; GSTEN00003142G001 [GNAQ] group
- GSTEN00033657G001 [PENK]/GSTEN00035492G001 [PNOC] -> GSTEN00018336G001 [OPRD1] group (GSTEN00018336G001 [OPRD1], GSTEN00031787G001 [OPRK1], GSTEN00034509G001 [OPRK1], GSTEN00031551G001 [OPRM1], GSTEN00021405G001 [OPRL1])
- GSTEN00018336G001 [OPRD1] group -> GSTEN00003142G001 [GNAQ] group; GSTEN00021526G001 [GNAI] group
- GSTEN00033886G001 [TSHB]/GSTEN00032138G001 [CGA] -> GSTEN00018427G001 [TSHR]
- GSTEN00018427G001 [TSHR] -> GSTEN00013542G001 [GNAS] group; GSTEN00003142G001 [GNAQ] group
- GSTEN00019559G001 [GH] -> GSTEN00019428G001 [GHR]/GSTEN00030887G001 [GHR]
- GSTEN00019428G001 [GHR]/GSTEN00030887G001 [GHR] -> GSTEN00008670G001 [JAK2]/GSTEN00028984G001 [JAK2]
- beta-Endorphin -> GSTEN00018336G001 [OPRD1] group
- GSTEN00003849G001 [IAPP] -> GSTEN00032973G001 [CALCR]/GSTEN00014476G001 [RAMP1]/GSTEN00016852G001 [RAMP1]
- GSTEN00032973G001 [CALCR]/GSTEN00014476G001 [RAMP1]/GSTEN00016852G001 [RAMP1] -> GSTEN00013542G001 [GNAS] group
- GSTEN00012720G001 [GHSR] -> GSTEN00013542G001 [GNAS] group; GSTEN00003142G001 [GNAQ] group
- GSTEN00018755G001 [LHB]/GSTEN00032138G001 [CGA] -> GSTEN00005528G001 [LHCGR]/GSTEN00030752G001 [LHCGR]
- GSTEN00005528G001 [LHCGR]/GSTEN00030752G001 [LHCGR] -> GSTEN00013542G001 [GNAS] group; GSTEN00003142G001 [GNAQ] group
- alpha-Melanotropin/beta-Melanotropin/gamma-Melanotropin -> GSTEN00017655G001 [MC1R]/GSTEN00016531G001 [MC4R]/GSTEN00024919G001 [MC5R]
- GSTEN00017655G001 [MC1R]/GSTEN00016531G001 [MC4R]/GSTEN00024919G001 [MC5R] -> GSTEN00013542G001 [GNAS] group; GSTEN00021526G001 [GNAI] group; GSTEN00003142G001 [GNAQ] group
- Corticotropin -> GSTEN00017655G001 [MC1R]/GSTEN00016531G001 [MC4R]/GSTEN00024919G001 [MC5R]
- 3',5'-Cyclic AMP -> GSTEN00023559G001 [RAPGEF3]/GSTEN00020951G001 [RAPGEF4]/GSTEN00031438G001 [RAPGEF4]
- GSTEN00017572G001 [CCK]/GSTEN00035350G001 [CCK] -> GSTEN00019605G001 [CCKAR]/GSTEN00024344G001 [CCKAR]/GSTEN00026015G001 [CCKAR]
- GSTEN00019605G001 [CCKAR]/GSTEN00024344G001 [CCKAR]/GSTEN00026015G001 [CCKAR] -> GSTEN00003142G001 [GNAQ] group; GSTEN00015763G001 [GNA12] group (GSTEN00015763G001 [GNA12], GSTEN00010504G001 [GNA13], GSTEN00027029G001 [GNA13], GSTEN00020620G001 [GNB1], GSTEN00027506G001 [GNB1], GSTEN00022138G001 [GNB2], GSTEN00006742G001 [GNB3], GSTEN00015314G001 [GNB3], GSTEN00028934G001 [GNB4], GSTEN00019372G001 [GNB5], GSTEN00025593G001 [GNB5], GSTEN00035773G001 [GNG2], GSTEN00020393G001 [GNG3], GSTEN00030874G001 [GNG4], GSTEN00026162G001 [GNG5], GSTEN00027653G001 [GNG5], GSTEN00028947G001 [GNG5], GSTEN00031907G001 [GNG7], GSTEN00019011G001 [GNG8], GSTEN00026260G001 [GNG10], GSTEN00013392G001 [GNG12], GSTEN00008081G001 [GNG13], GSTEN00036646G001 [GNG13], GSTEN00032971G001 [GNGT1], GSTEN00026981G001 [GNGT2])
- GSTEN00015763G001 [GNA12] group -> GSTEN00002215G001 [RHOA] group (GSTEN00002215G001 [RHOA], GSTEN00011459G001 [RHOA], GSTEN00027366G001 [RHOA], GSTEN00027973G001 [RHOA])
- GSTEN00004712G001 [GUCY2C]/GSTEN00006827G001 [GUCY2C]/GSTEN00024235G001 [GUCY2C] -> 3',5'-Cyclic GMP
- GSTEN00021066G001 [PRL] -> GSTEN00014412G001 [PRLR]
- GSTEN00014412G001 [PRLR] -> GSTEN00008670G001 [JAK2]/GSTEN00028984G001 [JAK2]
- Triiodothyronine -> GSTEN00005055G001 [THRA]/GSTEN00021071G001 [THRA]/GSTEN00018618G001 [THRB]
- GSTEN00014300G001 [VIP] -> GSTEN00011830G001 [VIPR1] group (GSTEN00011830G001 [VIPR1], GSTEN00015127G001 [VIPR1], GSTEN00023906G001 [VIPR1], GSTEN00034494G001 [VIPR1], GSTEN00016553G001 [VIPR2])
- GSTEN00011830G001 [VIPR1] group -> GSTEN00013542G001 [GNAS] group; GSTEN00021526G001 [GNAI] group; GSTEN00003142G001 [GNAQ] group
- GSTEN00017811G001 [CALC]/GSTEN00025692G001 [CALC] -> GSTEN00032973G001 [CALCR]
- GSTEN00032973G001 [CALCR] -> GSTEN00013542G001 [GNAS] group; GSTEN00021526G001 [GNAI] group; GSTEN00003142G001 [GNAQ] group
- Triiodothyronine -> GSTEN00035882G001 [ITGAV]/GSTEN00021802G001 [ITGB3]/GSTEN00022070G001 [ITGB3]
- GSTEN00035882G001 [ITGAV]/GSTEN00021802G001 [ITGB3]/GSTEN00022070G001 [ITGB3] -> GSTEN00003549G001 [PLCB] group; GSTEN00033858G001 [SRC]/GSTEN00036856G001 [SRC]
- Thyroxine -> GSTEN00035882G001 [ITGAV]/GSTEN00021802G001 [ITGB3]/GSTEN00022070G001 [ITGB3]
- Calcitonin gene-related peptide 1/Calcitonin gene-related peptide 2 -> GSTEN00032973G001 [CALCR]
- Estradiol-17beta -> GSTEN00023070G001 [ESR1]; GSTEN00024073G001 [GPER1]/GSTEN00034415G001 [GPER1]
- GSTEN00024073G001 [GPER1]/GSTEN00034415G001 [GPER1] -> GSTEN00013542G001 [GNAS] group
- GSTEN00023070G001 [ESR1] -> GSTEN00033858G001 [SRC]/GSTEN00036856G001 [SRC]
- GSTEN00033858G001 [SRC]/GSTEN00036856G001 [SRC] -> GSTEN00004055G001 [PIK3CA_B_D] group
- GSTEN00032865G001 [SMAD1] group (GSTEN00032865G001 [SMAD1], GSTEN00005726G001 [SMAD5], GSTEN00002259G001 [SMAD9], GSTEN00018869G001 [SMAD9]) -> GSTEN00004746G001 [SMAD4]/GSTEN00008799G001 [SMAD4]/GSTEN00017220G001 [SMAD4]
- GSTEN00000866G001 [PTHLH] group (GSTEN00000866G001 [PTHLH], GSTEN00002625G001 [PTHLH], GSTEN00029723G001 [PTHLH], GSTEN00037534G001 [PTHLH]) -> GSTEN00016129G001 [PTH1R]/GSTEN00035038G001 [PTH1R]
- GSTEN00016129G001 [PTH1R]/GSTEN00035038G001 [PTH1R] -> GSTEN00003142G001 [GNAQ] group; GSTEN00013542G001 [GNAS] group
- GSTEN00013607G001 [ADIPOR] -> GSTEN00013098G001 [APPL1]/GSTEN00033906G001 [APPL1]/GSTEN00033909G001 [APPL1]
- GSTEN00013098G001 [APPL1]/GSTEN00033906G001 [APPL1]/GSTEN00033909G001 [APPL1] -> GSTEN00028502G001 [STK11]

## Genes
- GSTEN00004055G001: unnamed protein product [K00922; EC 2.7.1.153]
- GSTEN00006075G001: unnamed protein product [K00922; EC 2.7.1.153]
- GSTEN00013008G001: unnamed protein product [K00922; EC 2.7.1.153]
- GSTEN00014961G001: unnamed protein product [K00922; EC 2.7.1.153]
- GSTEN00026768G001: unnamed protein product [K00922; EC 2.7.1.153]
- GSTEN00028231G001: unnamed protein product [K00922; EC 2.7.1.153]
- GSTEN00020212G001: unnamed protein product [K01562; EC 1.21.99.4]
- GSTEN00006495G001: unnamed protein product [K02649]
- GSTEN00013350G001: unnamed protein product [K02649]
- GSTEN00019317G001: unnamed protein product [K02649]
- GSTEN00020914G001: unnamed protein product [K02649]
- GSTEN00034908G001: unnamed protein product [K02649]
- GSTEN00033062G001: unnamed protein product [K04135]
- GSTEN00008099G001: unnamed protein product [K04136]
- GSTEN00014552G001: unnamed protein product [K04136]
- GSTEN00005925G001: unnamed protein product [K04137]
- GSTEN00020015G001: unnamed protein product [K04138]
- GSTEN00024947G001: unnamed protein product [K04138]
- GSTEN00025347G001: unnamed protein product [K04139]
- GSTEN00028594G001: unnamed protein product [K04139]
- GSTEN00006408G001: unnamed protein product [K04140]
- GSTEN00019239G001: unnamed protein product [K04140]
- GSTEN00022631G001: unnamed protein product [K04140]
- GSTEN00034979G001: unnamed protein product [K04141]
- GSTEN00029972G001: unnamed protein product [K04142]
- GSTEN00031650G001: unnamed protein product [K04142]
- GSTEN00009177G001: unnamed protein product [K04144]
- GSTEN00012699G001: unnamed protein product [K04144]
- GSTEN00033784G001: unnamed protein product [K04144]
- GSTEN00007348G001: unnamed protein product [K04145]
- GSTEN00014875G001: unnamed protein product [K04145]
- GSTEN00023894G001: unnamed protein product [K04146]
- GSTEN00012495G001: unnamed protein product [K04147]
- GSTEN00016052G001: unnamed protein product [K04147]
- GSTEN00023936G001: unnamed protein product [K04166]
- GSTEN00029336G001: unnamed protein product [K04167]
- GSTEN00019605G001: unnamed protein product [K04194]
- GSTEN00024344G001: unnamed protein product [K04194]
- GSTEN00026015G001: unnamed protein product [K04194]
- GSTEN00017655G001: unnamed protein product [K04199]
- GSTEN00016531G001: unnamed protein product [K04202]
- GSTEN00024919G001: unnamed protein product [K04203]
- GSTEN00018336G001: unnamed protein product [K04213]
- GSTEN00031787G001: unnamed protein product [K04214]
- GSTEN00034509G001: unnamed protein product [K04214]
- GSTEN00031551G001: unnamed protein product [K04215]
- GSTEN00021405G001: unnamed protein product [K04216]
- GSTEN00014218G001: unnamed protein product [K04218]
- GSTEN00014219G001: unnamed protein product [K04218]
- GSTEN00005327G001: unnamed protein product [K04219]
- GSTEN00021230G001: unnamed protein product [K04219]
- GSTEN00034815G001: unnamed protein product [K04219]
- GSTEN00026285G001: unnamed protein product [K04221]
- GSTEN00012871G001: unnamed protein product [K04226]
- GSTEN00034653G001: unnamed protein product [K04226]
- GSTEN00014143G001: unnamed protein product [K04228]
- GSTEN00023340G001: unnamed protein product [K04228]
- GSTEN00028117G001: unnamed protein product [K04228]
- GSTEN00027305G001: unnamed protein product [K04229]
- GSTEN00027473G001: unnamed protein product [K04229]
- GSTEN00024073G001: unnamed protein product [K04246]
- GSTEN00034415G001: unnamed protein product [K04246]
- GSTEN00005528G001: unnamed protein product [K04248]
- GSTEN00030752G001: unnamed protein product [K04248]
- GSTEN00018427G001: unnamed protein product [K04249]
- GSTEN00002046G001: unnamed protein product [K04280]
- GSTEN00007847G001: unnamed protein product [K04280]
- GSTEN00008791G001: unnamed protein product [K04280]
- GSTEN00019368G001: unnamed protein product [K04280]
- GSTEN00022369G001: unnamed protein product [K04280]
- GSTEN00035626G001: unnamed protein product [K04280]
- GSTEN00005490G001: unnamed protein product [K04282]
- GSTEN00008191G001: unnamed protein product [K04282]
- GSTEN00008507G001: unnamed protein product [K04282]
- GSTEN00013238G001: unnamed protein product [K04282]
- GSTEN00012720G001: unnamed protein product [K04284]
- GSTEN00014841G001: unnamed protein product [K04314]
- GSTEN00017303G001: unnamed protein product [K04314]
- GSTEN00009931G001: unnamed protein product [K04320]
- GSTEN00016205G001: unnamed protein product [K04345; EC 2.7.11.11]
- GSTEN00019760G001: unnamed protein product [K04345; EC 2.7.11.11]
- GSTEN00022860G001: unnamed protein product [K04345; EC 2.7.11.11]
- GSTEN00026232G001: unnamed protein product [K04345; EC 2.7.11.11]
- GSTEN00015763G001: unnamed protein product [K04346]
- GSTEN00013392G001: unnamed protein product [K04347]
- GSTEN00020951G001: unnamed protein product [K04351]
- GSTEN00031438G001: unnamed protein product [K04351]
- GSTEN00008670G001: unnamed protein product [K04447; EC 2.7.10.2]
- GSTEN00028984G001: unnamed protein product [K04447; EC 2.7.10.2]
- GSTEN00004746G001: unnamed protein product [K04501]
- GSTEN00008799G001: unnamed protein product [K04501]
- GSTEN00017220G001: unnamed protein product [K04501]
- GSTEN00002215G001: unnamed protein product [K04513]
- GSTEN00011459G001: unnamed protein product [K04513]
- GSTEN00027366G001: unnamed protein product [K04513]
- GSTEN00027973G001: unnamed protein product [K04513]
- GSTEN00008749G001: unnamed protein product [K04526]
- GSTEN00014675G001: unnamed protein product [K04526]
- GSTEN00027765G001: unnamed protein product [K04527; EC 2.7.10.1]
- GSTEN00028880G001: unnamed protein product [K04527; EC 2.7.10.1]
- GSTEN00017688G001: unnamed protein product [K04534]
- GSTEN00020620G001: unnamed protein product [K04536]
- GSTEN00027506G001: unnamed protein product [K04536]
- GSTEN00022138G001: unnamed protein product [K04537]
- GSTEN00028934G001: unnamed protein product [K04538]
- GSTEN00019372G001: unnamed protein product [K04539]
- GSTEN00025593G001: unnamed protein product [K04539]
- GSTEN00020393G001: unnamed protein product [K04540]
- GSTEN00030874G001: unnamed protein product [K04541]
- GSTEN00026162G001: unnamed protein product [K04542]
- GSTEN00027653G001: unnamed protein product [K04542]
- GSTEN00028947G001: unnamed protein product [K04542]
- GSTEN00031907G001: unnamed protein product [K04543]
- GSTEN00019011G001: unnamed protein product [K04544]
- GSTEN00026260G001: unnamed protein product [K04545]
- GSTEN00008081G001: unnamed protein product [K04547]
- GSTEN00036646G001: unnamed protein product [K04547]
- GSTEN00032971G001: unnamed protein product [K04548]
- GSTEN00026981G001: unnamed protein product [K04549]
- GSTEN00032973G001: unnamed protein product [K04576]
- GSTEN00022293G001: unnamed protein product [K04578]
- GSTEN00019751G001: unnamed protein product [K04583]
- GSTEN00023238G001: unnamed protein product [K04583]
- GSTEN00024061G001: unnamed protein product [K04583]
- GSTEN00012645G001: unnamed protein product [K04584]
- GSTEN00016129G001: unnamed protein product [K04585]
- GSTEN00035038G001: unnamed protein product [K04585]
- GSTEN00011830G001: unnamed protein product [K04589]
- GSTEN00015127G001: unnamed protein product [K04589]
- GSTEN00023906G001: unnamed protein product [K04589]
- GSTEN00034494G001: unnamed protein product [K04589]
- GSTEN00016553G001: unnamed protein product [K04590]
- GSTEN00021526G001: unnamed protein product [K04630]
- GSTEN00022774G001: unnamed protein product [K04630]
- GSTEN00027290G001: unnamed protein product [K04630]
- GSTEN00027485G001: unnamed protein product [K04630]
- GSTEN00028188G001: unnamed protein product [K04630]
- GSTEN00013542G001: unnamed protein product [K04632]
- GSTEN00022571G001: unnamed protein product [K04632]
- GSTEN00003142G001: unnamed protein product [K04634]
- GSTEN00014468G001: unnamed protein product [K04634]
- GSTEN00029406G001: unnamed protein product [K04634]
- GSTEN00031920G001: unnamed protein product [K04634]
- GSTEN00028786G001: unnamed protein product [K04635]
- GSTEN00031921G001: unnamed protein product [K04635]
- GSTEN00014469G001: unnamed protein product [K04636]
- GSTEN00029407G001: unnamed protein product [K04636]
- GSTEN00028787G001: unnamed protein product [K04637]
- GSTEN00010504G001: unnamed protein product [K04639]
- GSTEN00027029G001: unnamed protein product [K04639]
- GSTEN00034592G001: unnamed protein product [K04673; EC 2.7.11.30]
- GSTEN00000089G001: unnamed protein product [K04675; EC 2.7.11.30]
- GSTEN00002127G001: unnamed protein product [K04675; EC 2.7.11.30]
- GSTEN00030564G001: unnamed protein product [K04675; EC 2.7.11.30]
- GSTEN00032865G001: unnamed protein product [K04676]
- GSTEN00017141G001: unnamed protein product [K05054]
- GSTEN00019428G001: unnamed protein product [K05080]
- GSTEN00030887G001: unnamed protein product [K05080]
- GSTEN00014412G001: unnamed protein product [K05081]
- GSTEN00022424G001: unnamed protein product [K05087; EC 2.7.10.1]
- GSTEN00035595G001: unnamed protein product [K05087; EC 2.7.10.1]
- GSTEN00017572G001: unnamed protein product [K05226]
- GSTEN00035350G001: unnamed protein product [K05226]
- GSTEN00030372G001: unnamed protein product [K05228]
- GSTEN00021180G001: unnamed protein product [K05237]
- GSTEN00028418G001: unnamed protein product [K05237]
- GSTEN00030921G001: unnamed protein product [K05242]
- GSTEN00030926G001: unnamed protein product [K05243]
- GSTEN00022048G001: unnamed protein product [K05246]
- GSTEN00033886G001: unnamed protein product [K05251]
- GSTEN00024957G001: unnamed protein product [K05252]
- GSTEN00033262G001: unnamed protein product [K05253]
- GSTEN00027885G001: unnamed protein product [K05257]
- GSTEN00024845G001: unnamed protein product [K05259]
- GSTEN00014300G001: unnamed protein product [K05264]
- GSTEN00021049G001: unnamed protein product [K05266]
- GSTEN00035231G001: unnamed protein product [K05266]
- GSTEN00006991G001: unnamed protein product [K05437]
- GSTEN00019559G001: unnamed protein product [K05438]
- GSTEN00021066G001: unnamed protein product [K05439]
- GSTEN00023793G001: unnamed protein product [K05459]
- GSTEN00005055G001: unnamed protein product [K05547]
- GSTEN00021071G001: unnamed protein product [K05547]
- GSTEN00033858G001: unnamed protein product [K05704; EC 2.7.10.2]
- GSTEN00036856G001: unnamed protein product [K05704; EC 2.7.10.2]
- GSTEN00005489G001: unnamed protein product [K05840]
- GSTEN00020964G001: unnamed protein product [K05840]
- GSTEN00003549G001: unnamed protein product [K05858; EC 3.1.4.11]
- GSTEN00018741G001: unnamed protein product [K05858; EC 3.1.4.11]
- GSTEN00020281G001: unnamed protein product [K05858; EC 3.1.4.11]
- GSTEN00032419G001: unnamed protein product [K05858; EC 3.1.4.11]
- GSTEN00035882G001: unnamed protein product [K06487]
- GSTEN00021802G001: unnamed protein product [K06493]
- GSTEN00022070G001: unnamed protein product [K06493]
- GSTEN00005624G001: unnamed protein product [K07187]
- GSTEN00019601G001: unnamed protein product [K07187]
- GSTEN00026006G001: unnamed protein product [K07187]
- GSTEN00013607G001: unnamed protein product [K07297]
- GSTEN00028502G001: unnamed protein product [K07298; EC 2.7.11.1]
- GSTEN00005488G001: unnamed protein product [K07376; EC 2.7.11.12]
- GSTEN00016387G001: unnamed protein product [K07376; EC 2.7.11.12]
- GSTEN00006742G001: unnamed protein product [K07825]
- GSTEN00015314G001: unnamed protein product [K07825]
- GSTEN00035773G001: unnamed protein product [K07826]
- GSTEN00023559G001: unnamed protein product [K08014]
- GSTEN00003849G001: unnamed protein product [K08039]
- GSTEN00004784G001: unnamed protein product [K08041; EC 4.6.1.1]
- GSTEN00012275G001: unnamed protein product [K08041; EC 4.6.1.1]
- GSTEN00007551G001: unnamed protein product [K08042; EC 4.6.1.1]
- GSTEN00017582G001: unnamed protein product [K08042; EC 4.6.1.1]
- GSTEN00012928G001: unnamed protein product [K08043; EC 4.6.1.1]
- GSTEN00021989G001: unnamed protein product [K08043; EC 4.6.1.1]
- GSTEN00029196G001: unnamed protein product [K08045; EC 4.6.1.1]
- GSTEN00028124G001: unnamed protein product [K08046; EC 4.6.1.1]
- GSTEN00012568G001: unnamed protein product [K08048; EC 4.6.1.1]
- GSTEN00015280G001: unnamed protein product [K08048; EC 4.6.1.1]
- GSTEN00030377G001: unnamed protein product [K08048; EC 4.6.1.1]
- GSTEN00026314G001: unnamed protein product [K08049; EC 4.6.1.1]
- GSTEN00026315G001: unnamed protein product [K08049; EC 4.6.1.1]
- GSTEN00006713G001: unnamed protein product [K08187]
- GSTEN00031147G001: unnamed protein product [K08231]
- GSTEN00018618G001: unnamed protein product [K08362]
- GSTEN00014476G001: unnamed protein product [K08447]
- GSTEN00016852G001: unnamed protein product [K08447]
- GSTEN00018755G001: unnamed protein product [K08521]
- GSTEN00032138G001: unnamed protein product [K08522]
- GSTEN00023070G001: unnamed protein product [K08550]
- GSTEN00013098G001: unnamed protein product [K08733]
- GSTEN00033906G001: unnamed protein product [K08733]
- GSTEN00033909G001: unnamed protein product [K08733]
- GSTEN00003851G001: unnamed protein product [K08747]
- GSTEN00003852G001: unnamed protein product [K08747]
- GSTEN00012093G001: unnamed protein product [K08747]
- GSTEN00029767G001: unnamed protein product [K08747]
- GSTEN00004712G001: unnamed protein product [K12320; EC 4.6.1.2]
- GSTEN00006827G001: unnamed protein product [K12320; EC 4.6.1.2]
- GSTEN00024235G001: unnamed protein product [K12320; EC 4.6.1.2]
- GSTEN00011703G001: unnamed protein product [K12323; EC 4.6.1.2]
- GSTEN00009255G001: unnamed protein product [K12324; EC 4.6.1.2]
- GSTEN00017811G001: unnamed protein product [K12332]
- GSTEN00025692G001: unnamed protein product [K12332]
- GSTEN00004914G001: unnamed protein product [K12334]
- GSTEN00003028G001: unnamed protein product [K12335]
- GSTEN00004912G001: unnamed protein product [K12336]
- GSTEN00022908G001: unnamed protein product [K12336]
- GSTEN00029052G001: unnamed protein product [K13240; EC 1.14.13.39]
- GSTEN00017232G001: unnamed protein product [K13578; EC 2.7.11.30]
- GSTEN00029389G001: unnamed protein product [K13578; EC 2.7.11.30]
- GSTEN00019790G001: unnamed protein product [K13769]
- GSTEN00034152G001: unnamed protein product [K14685]
- GSTEN00018947G001: unnamed protein product [K14735; EC 1.16.3.1]
- GSTEN00022133G001: unnamed protein product [K16172]
- GSTEN00005726G001: unnamed protein product [K16790]
- GSTEN00002259G001: unnamed protein product [K16791]
- GSTEN00018869G001: unnamed protein product [K16791]
- GSTEN00033657G001: unnamed protein product [K18832]
- GSTEN00030356G001: unnamed protein product [K19477; EC 2.7.11.12]
- GSTEN00000866G001: unnamed protein product [K22608]
- GSTEN00002625G001: unnamed protein product [K22608]
- GSTEN00029723G001: unnamed protein product [K22608]
- GSTEN00037534G001: unnamed protein product [K22608]
- GSTEN00028755G001: unnamed protein product [K23106]
- GSTEN00028756G001: unnamed protein product [K23106]
- GSTEN00035492G001: unnamed protein product [K25696]

This pathway is Hormone signaling - Tetraodon nigroviridis (spotted green pufferfish).
KEGG pathway tng04081
Class: Environmental Information Processing > Signaling molecules and interaction
